Lysine biosynthesis in Drosophila mojavensis
Subsystem of Path2Models BMID000000141575, a genome-scale metabolic model of Drosophila mojavensis. It holds 6 reactions and 4 genes.
The model assigns no subsystems; reactions are grouped by the KEGG pathway of their KEGG reaction, so a group may be only a fragment of its pathway. Arrows are two-way because the pipeline did not curate directions.

1. L-2-aminoadipate-6-semialdehyde:NAD(P)+ 6-oxidoreductase (MNXR59445_i), EC 1.2.1.31
   H(+) + L-2-aminoadipate + ATP <=> diphosphate(3-) + L-Aminoadipate_adenylate  (intracellular)
   Genes: Aldh7A1 [Dmoj_GI13547]
   KEGG R03098

2. L-2-Aminoadipate-6-semialdehyde:NAD(P)+ 6-oxidoreductase (MNXR59725_i), EC 1.2.1.31
   L-Aminoadipate_adenylate + Holo-Lys2 <=> H(+) + AMP + alpha-Aminoadipoyl-S-acyl enzyme  (intracellular)
   Genes: Aldh7A1 [Dmoj_GI13547]
   KEGG R04863

3. L-2-Aminoadipate-6-semialdehyde:NAD(P)+ 6-oxidoreductase (MNXR48677_i), EC 1.2.1.31
   H(+) + alpha-Aminoadipoyl-S-acyl enzyme + NADPH <=> allysine zwitterion + NADP(+) + Holo-Lys2  (intracellular)
   Genes: Aldh7A1 [Dmoj_GI13547]
   KEGG R04390

4. N6-(L-1,3-Dicarboxypropyl)-L-lysine:NADP+ oxidoreductase (MNXR32358_i), EC 1.5.1.10, 1.5.1.9
   H2O + L-saccharopine + NADP(+) <=> H(+) + allysine zwitterion + NADPH + L-glutamate  (intracellular)
   Genes: LKRSDH [Dmoj_GI18086]
   KEGG R02315

5. 2-Hydroxybutane-1,2,4-tricarboxylate hydro-lyase (MNXR3441_i), EC 4.2.1.114, 4.2.1.36, 4.2.1.79
   H2O + but-1-ene-1,2,4-tricarboxylate <=> (2R)-homocitrate  (intracellular)
   Genes: mAcon1 [Dmoj_GI21890] or Irp-1B [Dmoj_GI23565]
   KEGG R03444

6. N6-(L-1,3-Dicarboxypropyl)-L-lysine:NAD+ oxidoreductase (L-lysine-forming) (MNXR4761_i), EC 1.5.1.7
   H2O + L-saccharopine + NAD(+) <=> H(+) + NADH(2-) + 2-oxoglutarate + L-lysinium(1+)  (intracellular)
   Genes: LKRSDH [Dmoj_GI18086]
   KEGG R00715